One subsystem of EMBL GEMs Algoriphagus zhangzhouensis DSM 25035, a genome-scale metabolic model of Algoriphagus zhangzhouensis DSM 25035: 5 reactions and 5 genes.
The model file names no subsystems; reactions are grouped by the subsystem or pathway that their identifiers have in BiGG, VMH, KEGG or MetaCyc, so a group may be only a fragment of its pathway.

1. Nicotinate-mononucleotide adenylyltransferase, EC 6.3.5.1
   ATP + Deamino-NAD+ + L-Glutamine + H2O -> AMP + L-Glutamate + H+ + Nicotinamide adenine dinucleotide + Diphosphate  (cytosol)
   Genes: WP_073569792.1 or WP_073570811.1 or WP_073571535.1

2. Nicotinamide ribonucleotide phosphohydrolase, EC 3.1.3.5
   H2O + NMN -> Phosphate + N Ribosylnicotinamide C11H15N2O5  (cytosol)
   Genes: WP_073573500.1

3. Purine nucleoside phosphorylase, EC 2.4.2.1
   Phosphate + N Ribosylnicotinamide C11H15N2O5 <-> H+ + Nicotinamide + Alpha-D-Ribose 1-phosphate  (cytosol)
   Genes: WP_073571032.1

4. Nucleotide phosphatase, EC 2.4.2.1
   H+ + Nicotinate + Alpha-D-Ribose 1-phosphate -> Phosphate + Nicotinate D-ribonucleoside  (cytosol)
   Genes: WP_073571032.1

5. Nicotinate D-ribonucleotide synthase (ATP), EC 2.7.1.173
   ATP + Nicotinate D-ribonucleoside -> ADP + H+ + Nicotinate D-ribonucleotide  (cytosol)
   Genes: WP_073573500.1

Subsystem: NAD Metabolism